Non-homologous end-joining - Epilithonimonas vandammei
KEGG pathway eva03450
Organism: Epilithonimonas vandammei (Prokaryotes > Bacteria > Bacteroidota > Epilithonimonas)
Projected from a reference pathway through KEGG orthologs, so not all of it need apply to this organism.
Only part of this genome's gene assignments is listed here.
Class: Genetic Information Processing > Replication and repair

Nonhomologous end joining (NHEJ) eliminates DNA double-strand breaks (DSBs) by direct ligation. NHEJ involves binding of the KU heterodimer to double-stranded DNA ends, recruitment of DNA-PKcs (MRX complex in yeast), processing of ends, and recruitment of the DNA ligase IV (LIG4)-XRCC4 complex, which brings about ligation. A recent study shows that bacteria accomplish NHEJ using just two proteins (Ku and DNA ligase), whereas eukaryotes require many factors. NHEJ repairs DSBs at all stages of the cell cycle, bringing about the ligation of two DNA DSBs without the need for sequence homology, and so is error-prone.

Genes:
  ligD (EIB75_06135): bifunctional non-homologous end joining protein LigD [K01971; EC 6.5.1.1]
